AGORA2 Ochrobactrum intermedium LMG 3301: Histidine metabolism
Organism: Ochrobactrum intermedium LMG 3301
18 reactions and 29 genes.
Reactions are grouped by the subsystem they have in other AGORA2 strains.

- ATP + 5-Phospho-alpha-D-ribose 1-diphosphate => Diphosphate + 1-(5-Phosphoribosyl)-ATP in the cytoplasm. ATP phosphoribosyltransferase (EC 2.4.2.17), encoded by 641118.3.peg.2463 or 641118.3.peg.2861 or 641118.3.peg.2862.
- Water + 1-(5-Phosphoribosyl)-ATP => proton + Diphosphate + 1-(5-Phosphoribosyl)-AMP in the cytoplasm. phosphoribosyl-ATP pyrophosphatase (EC 3.6.1.31), encoded by g.2725.peg.319 and g.2725.peg.1519.
- Water + 1-(5-Phosphoribosyl)-AMP => 1-(5-Phosphoribosyl)-5-[(5-phosphoribosylamino)methylideneamino]imidazole-4-carboxamide in the cytoplasm. phosphoribosyl-AMP cyclohydrolase (EC 3.5.4.19), encoded by (g.2725.peg.319 and g.2725.peg.1519) or g.2725.peg.1408.
- 1-(5-Phosphoribosyl)-5-[(5-phosphoribosylamino)methylideneamino]imidazole-4-carboxamide <=> 5-[(5-phospho-1-deoxyribulos-1-ylamino)methylideneamino]-1-(5-phosphoribosyl)imidazole-4-carboxamide in the cytoplasm. 1-(5-phosphoribosyl)-5-[(5-phosphoribosylamino)methylideneamino)imidazole-4-carboxamide isomerase (EC 5.3.1.16), encoded by g.2725.peg.1913.
- L-glutamine + 5-[(5-phospho-1-deoxyribulos-1-ylamino)methylideneamino]-1-(5-phosphoribosyl)imidazole-4-carboxamide => 5-Amino-1-(5-Phospho-D-ribosyl)imidazole-4-carboxamide + D-erythro-1-(Imidazol-4-yl)glycerol 3-phosphate + L-glutamate + proton in the cytoplasm. Imidazole-glycerol-3-phosphate synthase (EC 2.4.2.-), encoded by 641118.3.peg.2462.
- D-erythro-1-(Imidazol-4-yl)glycerol 3-phosphate => Water + 3-(Imidazol-4-yl)-2-oxopropyl phosphate in the cytoplasm. imidazoleglycerol-phosphate dehydratase (EC 4.2.1.19), encoded by 641118.3.peg.2460.
- 2-Oxoglutarate + L-Histidinol phosphate <=> L-glutamate + 3-(Imidazol-4-yl)-2-oxopropyl phosphate in the cytoplasm. Histidinol-phosphate aminotransferase (EC 2.6.1.9), encoded by 641118.3.peg.2310 or 641118.3.peg.707.
- Water + N-Formyl-L-glutamate <=> Formate + L-glutamate in the cytoplasm. Nforglu[c] amidohydrolase (EC 3.5.1.68), encoded by g.2725.peg.843.
- Water + L-Histidinol phosphate => L-Histidinol + hydrogenphosphate in the cytoplasm. histidinol-phosphatase (EC 3.1.3.15), encoded by 641118.3.peg.3865.
- Water + L-Histidinol + 2 Nicotinamide adenine dinucleotide => 3 proton + L-histidine + 2 Nicotinamide adenine dinucleotide - reduced in the cytoplasm. histidinol dehydrogenase (EC 1.1.1.23), encoded by 641118.3.peg.2465 or 641118.3.peg.272 or 641118.3.peg.3238.
- L-histidine => Ammonium + Urocanate in the cytoplasm. Histidase (EC 4.3.1.3), encoded by g.2725.peg.218.
- Water + Urocanate => 4-Imidazolone-5-propanoate in the cytoplasm. Urocanase (EC 4.2.1.49), encoded by g.2725.peg.469.
- 4-Imidazolone-5-propanoate + Water => N-Formimidoyl-L-glutamate + proton in the cytoplasm. Imidazolonepropionase (EC 3.5.2.7), encoded by g.2725.peg.559 or g.2725.peg.244.
- N-Formimidoyl-L-glutamate + Water + proton => Formamide + L-glutamate in the cytoplasm. formimidoylglutamase (EC 3.5.3.8), encoded by g.2725.peg.1414.
- N-Formimidoyl-L-glutamate + Water + proton <=> N-Formyl-L-glutamate + Ammonium in the cytoplasm. N-Formimino-L-glutamate iminohydrolase (EC 3.5.3.8), encoded by g.2725.peg.430.
- L-Histidinol + Nicotinamide adenine dinucleotide <=> proton + L-Histidinal + Nicotinamide adenine dinucleotide - reduced in the cytoplasm. L-histidinol:NAD+ oxidoreductase, encoded by g.2725.peg.2541 or g.2725.peg.1022 or g.2725.peg.2541 or g.2725.peg.1022.
- Water + L-Histidinal + Nicotinamide adenine dinucleotide => 2 proton + L-histidine + Nicotinamide adenine dinucleotide - reduced in the cytoplasm. L-histidinal:NAD+ oxidoreductase, encoded by g.2725.peg.2541 or g.2725.peg.1022 or g.2725.peg.1022 or g.2725.peg.2541.
- Water + imidazole-4-acetaldehyde + Nicotinamide adenine dinucleotide => 2 proton + imidazol-4-ylacetate + Nicotinamide adenine dinucleotide - reduced in the cytoplasm. Imidazole Acetaldeyde Dehydrogenase (EC 1.2.1.3), encoded by g.2725.peg.1625 or g.2725.peg.1468 or g.2725.peg.1144 or g.2725.peg.3578 or g.2725.peg.1281.